Organism: Rattus norvegicus (translated from human by orthology)
Evidence: text mining, prediction, high-throughput screens or automatic expansion of pathway diagrams; not curated as such by hand

Text-mined or predicted regulation:
- Transcription factors without a cited paper, each regulates transcription of [this gene product]: A0A8I5ZRK7, Nfkb2, Zhx2 [ReMap, DoRothEA confidence D]; E2f4, Ets1, Hnf4a, Tfap2c [PAZAR, DoRothEA confidence D]

Target: Znf518a
Identifier: Q499R0
Protein name: Zinc finger protein 518A